Organism: Sporolactobacillus inulinus CASD. Proteins placed by automatic annotation (unreviewed entries).

Sub-pathway: NH(3) and pyruvate from L-alanine
Step 1 of 1: alanine dehydrogenase (EC 1.4.1.1). Genes: SINU_06660 (A0A0U1QPJ7)
  L-alanine + NAD(+) + H2O = pyruvate + NH4(+) + NADH + H(+) [RHEA:18405]

Pathway: L-alanine degradation via dehydrogenase pathway (amino-acid degradation) in Sporolactobacillus inulinus CASD.
